One subsystem of EMBL GEMs Chlorobium chlorochromatii CaD3, a genome-scale metabolic model of Chlorobium chlorochromatii CaD3: 70 reactions and 24 genes.
The model file names no subsystems; reactions are grouped by the subsystem or pathway that their identifiers have in BiGG, VMH, KEGG or MetaCyc, so a group may be only a fragment of its pathway.

- AMP + ATP ⇌ 2 ADP in the cytosol. Adenylate kinase (EC 2.7.4.3), encoded by WP_011361862.1.
- AMP + GTP ⇌ ADP + GDP in the cytosol. Adentylate kinase (GTP) (EC 2.7.4.4), encoded by WP_011362476.1.
- 2 ATP + H+ → P1,P4-Bis(5'-adenosyl) tetraphosphate + Diphosphate in the cytosol. Ap4A synthetase (EC 2.7.7), encoded by WP_011362202.1.
- P1,P4-Bis(5'-adenosyl) tetraphosphate + H2O → 2 ADP + 2 H+ in the cytosol. Ap4A hydrolase (EC 3.6.1.41), no gene assigned.
- ATP + H+ + H2O → ITP + Ammonium in the cytosol. ATP amine hydrolysis (spontaneous) (EC 3.5.4.18), spontaneous (no gene).
- H2O + ITP → H+ + IDP + Phosphate in the cytosol. Nucleoside-triphosphatase (ITP) (EC 3.6.1.5), encoded by WP_011361375.1.
- H2O + ITP → H+ + IMP + Diphosphate in the cytosol. Nucleoside triphosphate pyrophosphorylase (itp) (EC 3.6.1.8), encoded by WP_011361529.1 or WP_011362986.1.
- Cytosine + H+ + H2O → Ammonium + Uracil in the cytosol. Cytosine deaminase (EC 3.5.4.1), encoded by WP_011361243.1.
- Deoxyuridine + Phosphate ⇌ 2-Deoxy-D-ribose 1-phosphate + Uracil in the cytosol. Deoxyuridine phosphorylase (EC 2.4.2.4), encoded by WP_011362375.1.
- Deoxyadenosine + Phosphate ⇌ 2-Deoxy-D-ribose 1-phosphate + Adenine in the cytosol. Purine-nucleoside phosphorylase (Deoxyadenosine) (EC 2.4.2.1), encoded by WP_011362375.1.
- Deoxyguanosine + Phosphate ⇌ 2-Deoxy-D-ribose 1-phosphate + Guanine in the cytosol. Purine-nucleoside phosphorylase (Deoxyguanosine) (EC 2.4.2.4), encoded by WP_011362375.1.
- Deoxyinosine + Phosphate ⇌ 2-Deoxy-D-ribose 1-phosphate + Hypoxanthine in the cytosol. Purine-nucleoside phosphorylase (Deoxyinosine) (EC 2.4.2.4), encoded by WP_011362375.1.
- Inosine + Phosphate ⇌ Hypoxanthine + Alpha-D-Ribose 1-phosphate in the cytosol. Purine-nucleoside phosphorylase (Inosine) (EC 2.4.2.15), encoded by WP_011362375.1.
- Adenosine + Phosphate ⇌ Adenine + Alpha-D-Ribose 1-phosphate in the cytosol. Purine-nucleoside phosphorylase (Adenosine) (EC 2.4.2.1), encoded by WP_011362375.1.
- Adenine + 5-Phospho-alpha-D-ribose 1-diphosphate → AMP + Diphosphate in the cytosol. Adenine phosphoribosyltransferase (EC 2.4.2.8), encoded by WP_041466430.1.
- Guanosine + Phosphate ⇌ Guanine + Alpha-D-Ribose 1-phosphate in the cytosol. Purine-nucleoside phosphorylase (Guanosine) (EC 2.4.2.15), encoded by WP_011362375.1.
- Phosphate + Xanthosine ⇌ Alpha-D-Ribose 1-phosphate + Xanthine in the cytosol. Purine-nucleoside phosphorylase (Xanthosine) (EC 2.4.2.1), encoded by WP_011362375.1.
- ATP + CMP ⇌ ADP + CDP in the cytosol. Cytidylate kinase (CMP) (EC 2.7.4.25), encoded by WP_041466431.1.
- ATP + CDP ⇌ ADP + CTP in the cytosol. Nucleoside-diphosphate kinase (ATP:CDP) (EC 2.7.4.6), encoded by WP_011361256.1.
- CTP + H2O → CDP + H+ + Phosphate in the cytosol. Nucleoside-triphosphatase (CTP) (EC 3.6.1.5), encoded by WP_011361375.1.
- CDP + Reduced thioredoxin → DCDP + H2O + Oxidized thioredoxin in the cytosol. Ribonucleoside-diphosphate reductase (CDP) (EC 1.17.4.1), encoded by WP_011361746.1 or WP_011362176.1.
- ATP + DCMP ⇌ ADP + DCDP in the cytosol. Cytidylate kinase (dCMP) (EC 2.7.4.25), encoded by WP_041466431.1.
- ATP + DCDP ⇌ ADP + DCTP in the cytosol. Nucleoside-diphosphate kinase (ATP:dCDP) (EC 2.7.4.6), encoded by WP_011361256.1.
- DCTP + H2O → DCMP + H+ + Diphosphate in the cytosol. Nucleoside triphosphate pyrophosphorylase (dctp) (EC 3.6.1.65), encoded by WP_011362986.1.
- DCMP + H2O → Deoxycytidine + Phosphate in the cytosol. 5'-nucleotidase (dCMP) (EC 3.1.3.89), encoded by WP_011362936.1.
- CTP + H2O → CMP + H+ + Diphosphate in the cytosol. Nucleoside triphosphate pyrophosphorylase (ctp) (EC 3.6.1.8), encoded by WP_011362986.1.
- 2 GTP → 2 Diphosphate + Cyclic diguanosine monophosphate in the cytosol. Diguanylate cyclase, encoded by WP_011361952.1 or WP_011362558.1.
- ATP + Guanosine → ADP + GMP + H+ in the cytosol. Guanosine kinase (EC 2.7.1.73), no gene assigned.
- ATP + GMP ⇌ ADP + GDP in the cytosol. Guanylate kinase (GMP:ATP) (EC 2.7.4.8), encoded by WP_011362476.1.
- GTP + H+ + H2O → Ammonium + XTP in the cytosol. GTP amine hydrolysis (spontaneous), spontaneous (no gene).
- H2O + XTP → H+ + Diphosphate + Xanthosine 5'-phosphate in the cytosol. Nucleoside triphosphate pyrophosphorylase (xtp) (EC 3.6.1.66), encoded by WP_011361529.1.
- H2O + Xanthosine 5'-phosphate → Phosphate + Xanthosine in the cytosol. 5'-nucleotidase (XMP) (EC 3.1.3.5), encoded by WP_011362936.1.
- H2O + 5-Phosphoguanylyl(3->5)guanosine → 2 GMP + H+ in the cytosol. Linear diguanylate phosphodiesterase, no gene assigned.
- ATP + GDP ⇌ ADP + GTP in the cytosol. Nucleoside-diphosphate kinase (ATP:GDP) (EC 2.7.4.6), encoded by WP_011361256.1.
- ATP + UDP ⇌ ADP + UTP in the cytosol. Nucleoside-diphosphate kinase (ATP:UDP) (EC 2.7.4.6), encoded by WP_011361256.1.
- H2O + UTP → H+ + Diphosphate + UMP in the cytosol. Nucleoside triphosphate pyrophosphorylase (utp) (EC 3.6.1.8), encoded by WP_011362986.1.
- H2O + UMP → Phosphate + Uridine in the cytosol. 5'-nucleotidase (UMP) (EC 3.1.3.5), encoded by WP_011362936.1.
- ATP + UMP ⇌ ADP + UDP in the cytosol. UMP kinase (EC 2.7.4.4), encoded by WP_011362660.1 or WP_041466431.1.
- ATP + H+ + Nicotinate D-ribonucleotide ⇌ Deamino-NAD+ + Diphosphate in the cytosol. Nicotinate-nucleotide adenylyltransferase (EC 2.7.7.18), encoded by WP_011361123.1.
- AMP + H2O → Adenosine + Phosphate in the cytosol. 5'-nucleotidase (AMP) (EC 3.1.3.5), encoded by WP_011362936.1.
- Adenosine + ATP → ADP + AMP + H+ in the cytosol. Adenosine kinase (EC 2.7.1.74), encoded by WP_011362404.1.
- GTP + H2O → GDP + H+ + Phosphate in the cytosol. Nucleoside-triphosphatase (GTP) (EC 3.6.5.6), encoded by WP_011361375.1.
- GTP + H2O → GMP + H+ + Diphosphate in the cytosol. Nucleoside triphosphate pyrophosphorylase (gtp) (EC 3.6.1.8), encoded by WP_011362986.1.
- ATP + H2O → AMP + H+ + Diphosphate in the cytosol. Nucleoside triphosphate pyrophosphorylase (atp) (EC 3.6.1.8), encoded by WP_011362986.1.
- ADP + Reduced thioredoxin → DADP + H2O + Oxidized thioredoxin in the cytosol. Ribonucleoside-diphosphate reductase (ADP) (EC 1.17.4.1), encoded by WP_011361746.1 or WP_011362176.1.
- ATP + DAMP ⇌ ADP + DADP in the cytosol. Deoxyadenylate kinase (EC 2.7.4.3), encoded by WP_011361765.1 or WP_011361862.1.
- ATP + DADP ⇌ ADP + DATP in the cytosol. Nucleoside-diphosphate kinase (ATP:dADP) (EC 2.7.4.6), encoded by WP_011361256.1.
- DATP + H+ + H2O → DITP + Ammonium in the cytosol. DATP amine hydrolysis (spontaneous), spontaneous (no gene).
- DITP + H2O → DIMP + H+ + Diphosphate in the cytosol. Nucleoside triphosphate pyrophosphorylase (ditp) (EC 3.6.1.66), encoded by WP_011361529.1 or WP_011362986.1.
- DIMP + H2O → Deoxyinosine + Phosphate in the cytosol. 5'-nucleotidase (dIMP), no gene assigned.
- DATP + H2O → DAMP + H+ + Diphosphate in the cytosol. Nucleoside triphosphate pyrophosphorylase (datp) (EC 3.6.1.19), encoded by WP_011362986.1.
- DAMP + H2O → Deoxyadenosine + Phosphate in the cytosol. 5'-nucleotidase (dAMP) (EC 3.1.3.89), encoded by WP_011362936.1.
- GDP + Reduced thioredoxin → DGDP + H2O + Oxidized thioredoxin in the cytosol. Ribonucleoside-diphosphate reductase (GDP) (EC 1.17.4.1), encoded by WP_011361746.1 or WP_011362176.1.
- ATP + DGMP ⇌ ADP + DGDP in the cytosol. Deoxyguanylate kinase (dGMP:ATP) (EC 2.7.4.8), encoded by WP_011362476.1.
- ATP + DGDP ⇌ ADP + DGTP in the cytosol. Nucleoside-diphosphate kinase (ATP:dGDP) (EC 2.7.4.6), encoded by WP_011361256.1.
- DGTP + H2O → DGMP + H+ + Diphosphate in the cytosol. Nucleoside triphosphate pyrophosphorylase (dgtp) (EC 3.6.1.19), encoded by WP_011362986.1.
- DGMP + H2O → Deoxyguanosine + Phosphate in the cytosol. 5'-nucleotidase (dGMP) (EC 3.1.3.89), encoded by WP_011362936.1.
- Reduced thioredoxin + UDP → DUDP + H2O + Oxidized thioredoxin in the cytosol. Ribonucleoside-diphosphate reductase (UDP) (EC 1.17.4.1), encoded by WP_011361746.1 or WP_011362176.1.
- ATP + DUDP ⇌ ADP + DUTP in the cytosol. Nucleoside-diphosphate kinase (ATP:dUDP) (EC 2.7.4.6), encoded by WP_011361256.1.
- DUTP + H2O → DUMP + H+ + Diphosphate in the cytosol. DUTP diphosphatase (EC 3.6.1.23), encoded by WP_011362612.1 or WP_011362986.1.
- DUMP + H2O → Deoxyuridine + Phosphate in the cytosol. 5'-nucleotidase (dUMP) (EC 3.1.3.89), encoded by WP_011362936.1.
- ATP + Deoxyuridine → ADP + DUMP + H+ in the cytosol. Deoxyuridine kinase (ATP:Deoxyuridine) (EC 2.7.1.21), encoded by WP_011361775.1.
- DUMP + 5,10-Methylenetetrahydrofolate → 7,8-Dihydrofolate + DTMP in the cytosol. Thymidylate synthase (EC 2.1.1.45), encoded by WP_011361436.1.
- ATP + DTMP ⇌ ADP + DTDP in the cytosol. DTMP kinase (EC 2.7.4.9), encoded by WP_011361956.1.
- ATP + DTDP ⇌ ADP + DTTP in the cytosol. Nucleoside-diphosphate kinase (ATP:dTDP) (EC 2.7.4.6), encoded by WP_011361256.1.
- DTTP + H2O → DTMP + H+ + Diphosphate in the cytosol. Nucleoside triphosphate pyrophosphorylase (dttp) (EC 3.6.1.19), encoded by WP_011362986.1.
- DTMP + H2O → Phosphate + Thymidine in the cytosol. 5'-nucleotidase (dTMP) (EC 3.1.3.89), encoded by WP_011362936.1.
- ATP + Thymidine → ADP + DTMP + H+ in the cytosol. Thymidine kinase (ATP:thymidine) (EC 2.7.1.21), encoded by WP_011361775.1.
- ATP + DUMP ⇌ ADP + DUDP in the cytosol. Uridylate kinase (dUMP) (EC 2.7.4.9), encoded by WP_011361956.1 or WP_041466431.1.
- ATP + Flavodoxin (reduced) - obsolete → DATP + H2O + Flavodoxin (oxidized) - obsolete in the cytosol. Ribonucleoside-triphosphate reductase (ATP) (flavodoxin), no gene assigned.

Genes: WP_011361862.1, WP_011362476.1, WP_011362404.1, WP_041466430.1, WP_011362202.1, WP_011361243.1, WP_041466431.1, WP_011361765.1, WP_011361952.1, WP_011362558.1, WP_011361956.1, WP_011361775.1, WP_011362375.1, WP_011362612.1, WP_011362986.1, WP_011361256.1, WP_011361123.1, WP_011362936.1, WP_011361375.1, WP_011361529.1, WP_011361746.1, WP_011362176.1, WP_011361436.1, WP_011362660.1

Subsystem: Nucleotide Salvage Pathway